A KEGG organism pathway
Organism: Thermus scotoductus (Prokaryotes > Bacteria > Deinococcota > Thermus)
Genes are placed on KEGG's reference pathway by orthology. The organism may not use every step.

Genes
  nth (TSC_c20060): endonuclease III [K10773; EC 3.2.2.-, 4.2.99.18]
  TSC_c01990: A/G-specific adenine glycosylase [K03575; EC 3.2.2.31]
  mutM (TSC_c04300): formamidopyrimidine-DNA glycosylase [K10563; EC 3.2.2.23, 4.2.99.18]
  TSC_c01660: DNA-3-methyladenine glycosidase [K01247; EC 3.2.2.21]
  TSC_c08540: uracil-DNA glycosylase, family 4 [K21929; EC 3.2.2.27]
  TSC_c13070: uracil-DNA glycosylase [K21929; EC 3.2.2.27]
  apn (TSC_c15630): DNA-(apurinic or apyrimidinic site) lyase [K01151; EC 3.1.21.2]
  polA2 (TSC_c09390): DNA polymerase I, thermostable [K02335; EC 2.7.7.7]
  recJ (TSC_c14940): single-stranded-DNA-specific exonuclease RecJ [K07462; EC 3.1.-.-]
  ligA (TSC_c17960): DNA ligase, NAD-dependent [K01972; EC 6.5.1.2]

Name of this pathway: Base excision repair - Thermus scotoductus
KEGG pathway tsc03410
Class: Genetic Information Processing > Replication and repair
